A KEGG organism pathway
Organism: Corynebacterium testudinoris (Prokaryotes > Bacteria > Actinomycetota > Corynebacterium)
Derived from the reference map by orthology, which does not show that the pathway is active here.

Reactions
* Palmitoyl-CoA => Hexadecanoic acid. Palmitoyl-CoA + H2O <=> CoA + Hexadecanoic acid (R01274, EC 3.1.2.20). Catalysed by acyl-CoA thioesterase II: CTEST_07455.
* Links Stearoyl-CoA and Oleoyl-CoA. Stearoyl-CoA + NADPH + H+ + Oxygen <=> Oleoyl-CoA + NADP+ + 2 H2O (R12048, EC 1.14.19.-). Catalysed by NADPH-dependent stearoyl-CoA 9-desaturase: desA3 (CTEST_03195); stearoyl-CoA 9-desaturase NADPH oxidoreductase: CTEST_03190.

This pathway is Biosynthesis of unsaturated fatty acids - Corynebacterium testudinoris.
KEGG pathway cted01040
Class: Metabolism > Lipid metabolism
